LRP1: predicted functional interactions
Reactome functional interaction network. Organism: Homo sapiens.

- LRP1 has a predicted functional interaction (classifier score) with APP (0.92), EGFR (0.91), GRIN2A (0.91).